Organism: Streptomyces cadmiisoli. Proteins placed by automatic annotation (unreviewed entries).

Sub-pathway: D-glyceraldehyde 3-phosphate and glycerone phosphate from D-glucose
Step 2 of 4: glucose-6-phosphate isomerase (EC 5.3.1.9). Genes: pgi (DN051_08960, A0A2Z4IVB3), pgi (DN051_28810, A0A2Z4JCN2)
  alpha-D-glucose 6-phosphate = beta-D-fructose 6-phosphate [RHEA:11816]
Step 3 of 4: diphosphate--fructose-6-phosphate 1-phosphotransferase (EC 2.7.1.90). Genes: pfp (DN051_27785, A0A2Z4J446)
  beta-D-fructose 6-phosphate + diphosphate = beta-D-fructose 1,6-bisphosphate + phosphate + H(+) [RHEA:13613]
Step 3 of 4: 6-phosphofructokinase (EC 2.7.1.11). Genes: pfkA (DN051_13100, A0A2Z4IWU4), pfkA (DN051_32965, A0A2Z4J6P7)
  beta-D-fructose 6-phosphate + ATP = beta-D-fructose 1,6-bisphosphate + ADP + H(+) [RHEA:16109]
Step 4 of 4: fructose-bisphosphate aldolase (EC 4.1.2.13). Genes: DN051_18935 (A0A2Z4J0I6)
  beta-D-fructose 1,6-bisphosphate = D-glyceraldehyde 3-phosphate + dihydroxyacetone phosphate [RHEA:14729]

Sub-pathway: D-glyceraldehyde 3-phosphate from glycerone phosphate
Step 1 of 1: triose-phosphate isomerase (EC 5.3.1.1). Genes: tpiA (DN051_28795, A0A2Z4J704)
  D-glyceraldehyde 3-phosphate = dihydroxyacetone phosphate [RHEA:18585]

Sub-pathway: pyruvate from D-glyceraldehyde 3-phosphate
Step 2 of 5: phosphoglycerate kinase (EC 2.7.2.3). Genes: pgk (DN051_28790, A0A2Z4J4M5)
  (2R)-3-phosphoglycerate + ATP = (2R)-3-phospho-glyceroyl phosphate + ADP [RHEA:14801]
Step 3 of 5: phosphoglycerate mutase (2,3-diphosphoglycerate-dependent) (EC 5.4.2.11); phosphoglycerate mutase (2,3-diphosphoglycerate-independent) (EC 5.4.2.12). Genes: gpmA (DN051_21425, A0A2Z4J202)
  (2R)-2-phosphoglycerate = (2R)-3-phosphoglycerate [RHEA:15901]
Step 4 of 5: phosphopyruvate hydratase (EC 4.2.1.11). Genes: eno (DN051_23105, A0A2Z4J229)
  (2R)-2-phosphoglycerate = phosphoenolpyruvate + H2O [RHEA:10164]
Step 5 of 5: pyruvate kinase (EC 2.7.1.40). Genes: pyk (DN051_13115, A0A2Z4IZ21), pyk (DN051_28400, A0A2Z4J587)
  pyruvate + ATP = phosphoenolpyruvate + ADP + H(+) [RHEA:18157]

Pathway: glycolysis (carbohydrate degradation) in Streptomyces cadmiisoli.
